Disease: Water-Electrolyte Imbalance
Species: Mus musculus
Database: Rat Genome Database disease ontology annotations
Description: Disturbances in the body's WATER-ELECTROLYTE BALANCE.
Identifier: DOID:9004004
Synonyms: Water-Electrolyte Imbalances
Parent terms: is a disease of metabolism
Child terms with annotated genes: HELIX syndrome (1); hypercalcemia (27); inappropriate ADH syndrome (3); hypokalemia (28); Hyperkalemia (10); Hypernatremia (7); Water Intoxication (2); Hyponatremia (28); Dehydration (18); Hypocalcemia (31)
Evidence codes: ISO sequence orthology

Genes annotated directly (1):
- Pcp4 (Purkinje cell protein 4): ISO PMID:11003989

Further genes annotated to more specific terms (123):
Ap1s1, Rit1, Cacna1a, Scn4a, Kl, Clcnkb, Ap2s1, Alpl, Slc12a3, Pomc, Calcr, Kcnj1, mt-Tf, Ywhaz, Tapt1, Aire, Nnt, Tmco1, Pth, Cyp27b1, Pigk, Ocrl, Pkd1, Col4a4, Pdia3,
Fam111a, Wdr19, Adrb2, Nppb, Pcsk1, Clcn5, Gck, Akap5, Hap1, Ren1, Hprt1, Prps1, Ins2, Gnas, Ryr1, Npy1r, Xylt2, Cyp11b2, Agt, Ca5a, Cyp24a1, Afg3l2, Sst, Clcn2, Kat6b,
Slc5a1, Kcnj16, Ivd, Trpm7, Slc34a1, Gatm, Atp12a, Avpr2, Pcsk1n, Gata3, Abcb6, Slc26a3, Il6, Cyp21a1, Ercc6, Grhpr, Casr, Calca, Cnnm2, Foxg1, Slc4a1, Tnfrsf11b, P2ry2, Nus1, Pik3r1,
Nr3c1, Tnfsf11, Galt, Braf, Rhcg, Fra10ac1, Cyp17a1, Tmem70, Slc12a1, Cftr, Poc1a, Ptpn11, Amelx, Ep300, Avp, Oxt, Gata6, Grin2b, Gigyf1, Trpv4, Magel2, Egfr, Nos1, Piezo1, Gys2,
Uts2, Cyp11a1, Tsc1, Bglap, Tnf, Dmd, Zic2, Pth1r, Lrba, Cldn10, Tbx1, Akr1b1, Nf1, Cdan1, Ifng, Insr, Pthlh, Gna11, Trpm6, Slc34a3, Atp6v0a4, Hmbs, Tbce
